Organism: Pseudoalteromonas arctica. Proteins placed by automatic annotation (unreviewed entries).

Member: chorismate lyase (EC 4.1.3.40). Genes: ubiC (HHO47_10175, A0A7Y0HB29)
  chorismate = 4-hydroxybenzoate + pyruvate [RHEA:16505]
Member: 4-hydroxybenzoate polyprenyltransferase (EC 2.5.1.39). Genes: ubiA (HHO47_10170, A0A7Y0DT61)
  all-trans-octaprenyl diphosphate + 4-hydroxybenzoate = 4-hydroxy-3-(all-trans-octaprenyl)benzoate + diphosphate [RHEA:27782]
Member: 2-methoxy-6-polyprenyl-1,4-benzoquinol methylase (EC 2.1.1.201); demethylmenaquinone methyltransferase (EC 2.1.1.163). Genes: ubiE (HHO47_07295, A0A7Y0DS75)
  a 2-methoxy-6-(all-trans-polyprenyl)benzene-1,4-diol + S-adenosyl-L-methionine = a 5-methoxy-2-methyl-3-(all-trans-polyprenyl)benzene-1,4-diol + S-adenosyl-L-homocysteine + H(+) [RHEA:28286]
  a 2-demethylmenaquinol + S-adenosyl-L-methionine = a menaquinol + S-adenosyl-L-homocysteine + H(+) [RHEA:42640]
Member: 4-hydroxy-3-polyprenylbenzoate decarboxylase (EC 4.1.1.98). Genes: ubiD (HHO47_09790, A0A7Y0DT12)
  a 4-hydroxy-3-(all-trans-polyprenyl)benzoate + H(+) = a 2-(all-trans-polyprenyl)phenol + CO2 [RHEA:41680]
Member: 3-demethylubiquinol 3-O-methyltransferase (EC 2.1.1.64); 2-polyprenyl-6-hydroxyphenol methylase (EC 2.1.1.222). Genes: ubiG (HHO47_15660, A0A7Y0HC05)
  a 3-demethylubiquinol + S-adenosyl-L-methionine = a ubiquinol + S-adenosyl-L-homocysteine + H(+) [RHEA:44380]
  a 3-(all-trans-polyprenyl)benzene-1,2-diol + S-adenosyl-L-methionine = a 2-methoxy-6-(all-trans-polyprenyl)phenol + S-adenosyl-L-homocysteine + H(+) [RHEA:31411]
Other members. Genes: ubiJ (HHO47_07290, A0A7Y0DS42), ubiB (HHO47_07285, A0A7Y0DSA7), ubiH (HHO47_18305, A0A7Y0DW50), HHO47_18310 (A0A7Y0DW54), HHO47_07840 (A0A7Y0HAL3), ubiK (HHO47_05800, A0A7Y0HBG6)

Pathway: ubiquinone biosynthesis (cofactor biosynthesis) in Pseudoalteromonas arctica.
